Pathway: Malaria - Dipodomys merriami (Merriam's kangaroo rat)
KEGG pathway dmer05144
Organism: Dipodomys merriami (Merriam's kangaroo rat) (Eukaryotes > Animals > Mammals > Rodents)
Projected from a reference pathway through KEGG orthologs, so not all of it need apply to this organism.
Only part of this genome's gene assignments is listed here.
Class: Human Diseases > Infectious disease: parasitic

Interactions and regulation (reference wiring, genes placed by orthology)
- Key: -> activation, -| inhibition, => induced expression, =| repressed expression, --- binding, -+- dissociation, ..> indirect effect, -/- lost interaction, ... state change.
- 138807660 [TLR9] -> Myd88
- Tlr2/Tlr4 -> Myd88
- Hgf -> Met
- Itgb2/138831896 [ITGB2] --- Icam1
- Cd40lg --- Cd40

Genes
- Tnf (138827774): (RefSeq) tumor necrosis factor [K03156]
- Cd40 (138805238): (RefSeq) tumor necrosis factor receptor superfamily member 5 isoform X1 [K03160]
- Cd40lg (138839331): (RefSeq) CD40 ligand [K03161]
- Il1b (138821217): (RefSeq) interleukin-1 beta [K04519]
- Lrp1 (138803242): low-density lipoprotein receptor-related protein 1 (alpha-2-macroglobulin receptor) [K04550]
- Ifng (138837762): (RefSeq) interferon gamma [K04687]
- Myd88 (138841649): myeloid differentiation primary response protein MyD88 [K04729]
- Met (138809734): proto-oncogene tyrosine-protein kinase Met [K05099; EC 2.7.10.1]
- Il6 (138810239): (RefSeq) interleukin-6 [K05405]
- Il12a (138827320): (RefSeq) interleukin-12 subunit alpha [K05406]
- Csf3 (138830467): (RefSeq) granulocyte colony-stimulating factor isoform X1 [K05423]
- Il10 (138841016): (RefSeq) interleukin-10 isoform X1 [K05443]
- Hgf (138809623): (RefSeq) hepatocyte growth factor isoform X1 [K05460]
- Il18 (138838935): (RefSeq) interleukin-18 [K05482]
- Sdc1 (138829069): syndecan 1 [K06257]
- Cd36 (138809621): CD36 antigen [K06259]
- 138831896: integrin beta 2 [K06464]
- Itgb2 (138832590): integrin beta 2 [K06464]
- Pecam1 (138807375): platelet/endothelial cell adhesion molecule [K06471]
- Icam1 (138813824): intercellular adhesion molecule 1 [K06490]
- Cd81 (138818683): CD81 antigen [K06508]
- 138804444: vascular cell adhesion molecule 1 [K06527]
- Vcam1 (138817337): vascular cell adhesion molecule 1 [K06527]
- 138819968: killer cell lectin-like receptor subfamily B [K06543]
- Ackr1 (138812254): (RefSeq) atypical chemokine receptor 1 isoform X1 [K06574]
- Gypc (138804919): glycophorin C [K06576]
- Klrk1 (138820125): killer cell lectin-like receptor subfamily K member 1 [K06728]
- Cxcl8 (138820549): (RefSeq) interleukin-8 [K10030]
- Tlr2 (138826890): toll-like receptor 2 [K10159]
- Tlr4 (138820739): toll-like receptor 4 [K10160]
- 138807660: toll-like receptor 9 isoform X1 [K10161]
- 138811181: transforming growth factor beta-1 proprotein isoform X1 [K13375]
- 138812781: transforming growth factor beta-1 proprotein isoform X1 [K13375]
- Tgfb2 (138841041): (RefSeq) transforming growth factor beta-2 proprotein isoform X1 [K13376]
- Tgfb3 (138832120): (RefSeq) transforming growth factor beta-3 proprotein isoform X1 [K13377]
- Thbs1 (138816188): thrombospondin 1 [K16857]
